AMP biosynthesis via salvage pathway in Sphingorhabdus contaminans

Class: Purine metabolism. Proteins placed by automatic annotation (unreviewed entries).

Sub-pathway: AMP from ADP
Step 1 of 1: adenylate kinase (EC 2.7.4.3). Genes: adk (FOM92_09890, A0A553W9X3)
  AMP + ATP = 2 ADP [RHEA:12973]

Sub-pathway: AMP from adenine
Step 1 of 1: adenine phosphoribosyltransferase (EC 2.4.2.7). Genes: apt (FOM92_00310, A0A553WGV6)
  AMP + diphosphate = 5-phospho-alpha-D-ribose 1-diphosphate + adenine [RHEA:16609]
